MapMan bin: DNA damage response > homologous recombination repair (HR) > BRCC DNA-damage response complex > component BRCC36
Species: Setaria viridis
Database: MapMan bin assignment (PLAZA 5.0)
Identifier: 14.3.2.2
Parent bin: DNA damage response > homologous recombination repair (HR) > BRCC DNA-damage response complex

Genes assigned to this bin (1):
- LOC117849605 (uncharacterized LOC117849605)
